Ubiquinone biosynthesis in Luteimonas salinisoli

Class: Cofactor biosynthesis. Proteins placed by automatic annotation (unreviewed entries).

Member: 4-hydroxybenzoate polyprenyltransferase (EC 2.5.1.39). Genes: ubiA (H0E84_10930, A0A853JEG5)
  all-trans-octaprenyl diphosphate + 4-hydroxybenzoate = 4-hydroxy-3-(all-trans-octaprenyl)benzoate + diphosphate [RHEA:27782]
Member: 2-methoxy-6-polyprenyl-1,4-benzoquinol methylase (EC 2.1.1.201); demethylmenaquinone methyltransferase (EC 2.1.1.163). Genes: ubiE (H0E84_12385, A0A853JEZ7)
  a 2-methoxy-6-(all-trans-polyprenyl)benzene-1,4-diol + S-adenosyl-L-methionine = a 5-methoxy-2-methyl-3-(all-trans-polyprenyl)benzene-1,4-diol + S-adenosyl-L-homocysteine + H(+) [RHEA:28286]
  a 2-demethylmenaquinol + S-adenosyl-L-methionine = a menaquinol + S-adenosyl-L-homocysteine + H(+) [RHEA:42640]
Member: 3-demethylubiquinol 3-O-methyltransferase (EC 2.1.1.64); 2-polyprenyl-6-hydroxyphenol methylase (EC 2.1.1.222). Genes: ubiG (H0E84_10195, A0A853JD34)
  a 3-demethylubiquinol + S-adenosyl-L-methionine = a ubiquinol + S-adenosyl-L-homocysteine + H(+) [RHEA:44380]
  a 3-(all-trans-polyprenyl)benzene-1,2-diol + S-adenosyl-L-methionine = a 2-methoxy-6-(all-trans-polyprenyl)phenol + S-adenosyl-L-homocysteine + H(+) [RHEA:31411]
Member: 3-demethoxyubiquinol 3-hydroxylase (EC 1.14.99.60). Genes: coq7 (H0E84_03025, A0A853J8A4)
  a 5-methoxy-2-methyl-3-(all-trans-polyprenyl)benzene-1,4-diol + AH2 + O2 = a 3-demethylubiquinol + A + H2O [RHEA:50908]
Other members. Genes: ubiB (H0E84_00035, A0A853J6U2), ubiJ (H0E84_00040, A0A853J7N9), ubiB (H0E84_02345, A0A853J7W8), ubiH (H0E84_09935, A0A853JBS5), H0E84_09930 (A0A853JCY8), ubiK (H0E84_10680, A0A853JE65), ubiM (H0E84_12100, A0A853JEG2)
